Pyruvate metabolism in Erythrobacter mangrovi
Subsystem of 2739433.3 (emmamglass/ProbioticsAndWomensHealth), a genome-scale metabolic model of Erythrobacter mangrovi. It holds 12 reactions and 24 genes.
The model file names no subsystems; reactions are grouped by the subsystem or pathway that their identifiers have in BiGG, VMH, KEGG or MetaCyc, so a group may be only a fragment of its pathway.
Identifiers like cij:WG74_15400 are KEGG genes, often of other species, which seem to stand in for this genome's matching genes.

reaction | equation | compartment | EC | gene rule | PMID
rxn38132_c: (R)-S-Lactoylglutathione methylglyoxal-lyase (isomerizing) | (R)-S-Lactoylglutathione <=> 2-Oxopropanal + GSH | cytosol | 4.4.1.5 | cij:WG74_15400 or hti:HTIA_2056 or emv:HQR01_01935 or cov:EKO29_07565 or vfi:VF_A0640 or hla:Hlac_0211 or emv:HQR01_12940 or reh:H16_A2179 or nog:GKE62_07200 or sphc:CVN68_11420 | -
rxn33079_c: Glyoxalase Ii | H2O + (R)-S-Lactoylglutathione <=> D-Lactate + GSH + H+ | cytosol | 3.1.2.6 | emv:HQR01_02275 or haxi:HAALTHF_35130n or emv:HQR01_10865 or emv:HQR01_08000 or bhan:CGC63_05220 | -
rxn32413_c: ATP:acetate adenylyltransferase | ATP + Acetate => Acetyl adenylate + PPi | cytosol | 6.2.1.1 | emv:HQR01_08155 | -
rxn33484_c: Acetyl Adenylate:Coa Acetyltransferase | CoA + Acetyl adenylate <=> AMP + Acetyl-CoA + H+ | cytosol | 6.2.1.1 | emv:HQR01_08155 | -
rxn34244_c: Malate Synthase | H2O + Acetyl-CoA + Glyoxalate => L-Malate + CoA + H+ | cytosol | 2.3.3.9, 4.1.3.2 | emv:HQR01_02555 | -
rxn27983_c: Malate Dehydrogenase (Oxaloacetate Decarboxylating) (Nadp+) | NADP + L-Malate <=> NADPH + CO2 + Pyruvate | cytosol | 1.1.1.40 | emv:HQR01_06640 | -
rxn01667_c: NTP:pyruvate O2-phosphotransferase | NTP + Pyruvate <=> NDP + Phosphoenolpyruvate + H+ | cytosol | 2.7.1.40 | emv:HQR01_13220 | -
rxn32421_c: Phosphoenolpyruvate Carboxylase | H2O + CO2 + Phosphoenolpyruvate <=> Phosphate + Oxaloacetate + H+ | cytosol | 4.1.1.31 | emv:HQR01_04080 | -
rxn00935_c: (S)-Malate:(acceptor) oxidoreductase | FAD + L-Malate <=> Oxaloacetate + FADH2 | cytosol | 1.1.5.4 | acad:UA74_05540 | -
rxn35452_c: L-Lactate Dehydrogenase (Ferricytochrome) | L-Lactate + 2 Cytochrome c3+ <=> Pyruvate + 2 H+ + 2 Cytochrome c2+ | cytosol | 1.1.2.3 | emv:HQR01_08875 | -
rxn20655_c: Ppdk | ATP + Phosphate + Pyruvate => PPi + AMP + Phosphoenolpyruvate + 2 H+ | cytosol | 2.7.9.1 | emv:HQR01_09275 | -
rxn37872_c: 'malic' enzyme | NAD + L-Malate <=> NADH + CO2 + Pyruvate | cytosol | 1.1.1.38, 1.1.1.39 | cyi:CBM981_0512 | -

Genes: cij:WG74_15400, hti:HTIA_2056, emv:HQR01_01935, cov:EKO29_07565, vfi:VF_A0640, hla:Hlac_0211, emv:HQR01_12940, reh:H16_A2179, nog:GKE62_07200, sphc:CVN68_11420, emv:HQR01_04080, emv:HQR01_02555, emv:HQR01_06640, emv:HQR01_02275, haxi:HAALTHF_35130n, emv:HQR01_10865, emv:HQR01_08000, bhan:CGC63_05220, emv:HQR01_13220, emv:HQR01_08155, emv:HQR01_08875, emv:HQR01_09275, acad:UA74_05540, cyi:CBM981_0512